Organism: Aquiflexum balticum DSM 16537. Proteins placed by automatic annotation (unreviewed entries).

Sub-pathway: IMP from hypoxanthine
Step 1 of 1: hypoxanthine phosphoribosyltransferase (EC 2.4.2.8). Genes: SAMN00777080_1743 (A0A1W2H3E4)
  GMP + diphosphate = guanine + 5-phospho-alpha-D-ribose 1-diphosphate [RHEA:25424]
  IMP + diphosphate = hypoxanthine + 5-phospho-alpha-D-ribose 1-diphosphate [RHEA:17973]

Pathway: IMP biosynthesis via salvage pathway (purine metabolism) in Aquiflexum balticum DSM 16537.
